Propanoate metabolism in Candidatus Gastranaerophilales bacterium x14 (metagenomic species pangenome msp_0130)
Subsystem of Gut microbiome atlas model msp_0130, a genome-scale metabolic model of Candidatus Gastranaerophilales bacterium x14 (metagenomic species pangenome msp_0130). It holds 8 reactions.
The model file names no subsystems; reactions are grouped by the subsystem or pathway that their identifiers have in BiGG, VMH, KEGG or MetaCyc, so a group may be only a fragment of its pathway.

1. (2S,3R)-3-Hydroxybutane-1,2,3-tricarboxylate pyruvate-lyase, EC 4.1.3.30
   Methylisocitrate => Pyruvate + Succinate  (cytosol)

2. Propinol adenylate:CoA ligase (AMP-forming), EC 6.2.1.1, 6.2.1.17
   CoA + Propionyladenylate => AMP + Propionyl-CoA  (cytosol)

3. acetyl-CoA:phosphate acetyltransferase, EC 2.3.1.8
   Phosphate + H+ + Propionyl-CoA <=> CoA + Propionyl phosphate  (cytosol)

4. Propanoate:CoA ligase (AMP-forming), EC 6.2.1.1, 6.2.1.17
   PPi + Propionyladenylate => ATP + H+ + Propionate  (cytosol)

5. Acetoacetyl-CoA:acetate CoA-transferase, EC 2.8.3.8
   Acetate + Acetoacetyl-CoA <=> Acetyl-CoA + Acetoacetate  (cytosol)

6. Propane-1,2-diol:NAD+ oxidoreductase, EC 1.1.1.77
   NADH + H+ + L-Lactaldehyde => NAD + 1,2-Propanediol  (cytosol)

7. Propane-1,3-diol:NAD+ 1-oxidoreductase, EC 1.1.1.202
   NADH + H+ + Propanal => NAD + Optal  (cytosol)

8. Acetyl-CoA:formate C-acetyltransferase, EC 2.3.1.54
   CoA + 2-Oxobutyrate => Formate + Propionyl-CoA  (cytosol)